Glycolysis in Salmonella enterica subsp. enterica serovar Typhimurium str. 14028S

Class: Carbohydrate degradation. Proteins placed by automatic annotation (unreviewed entries).

Sub-pathway: D-glyceraldehyde 3-phosphate and glycerone phosphate from D-glucose
Step 2 of 4: glucose-6-phosphate isomerase (EC 5.3.1.9). Genes: STM14_3322 (A0A0F6B5F0), pgi (STM14_5075, A0A0F6BA62)
  alpha-D-glucose 6-phosphate = beta-D-fructose 6-phosphate [RHEA:11816]
Step 3 of 4: 6-phosphofructokinase (EC 2.7.1.11). Genes: pfkA (STM14_4885, A0A0F6B9P0)
  beta-D-fructose 6-phosphate + ATP = beta-D-fructose 1,6-bisphosphate + ADP + H(+) [RHEA:16109]
Step 4 of 4: fructose-bisphosphate aldolase (EC 4.1.2.13). Genes: fba (STM14_3708, A0A0F6B6G8)
  beta-D-fructose 1,6-bisphosphate = D-glyceraldehyde 3-phosphate + dihydroxyacetone phosphate [RHEA:14729]

Sub-pathway: D-glyceraldehyde 3-phosphate from glycerone phosphate
Step 1 of 1: triose-phosphate isomerase (EC 5.3.1.1). Genes: tpiA (STM14_4906, A0A0F6B9R1)
  D-glyceraldehyde 3-phosphate = dihydroxyacetone phosphate [RHEA:18585]

Sub-pathway: pyruvate from D-glyceraldehyde 3-phosphate
Step 2 of 5: phosphoglycerate kinase (EC 2.7.2.3). Genes: pgk (STM14_3709, A0A0F6B6G9)
  (2R)-3-phosphoglycerate + ATP = (2R)-3-phospho-glyceroyl phosphate + ADP [RHEA:14801]
Step 3 of 5: phosphoglycerate mutase (2,3-diphosphoglycerate-dependent) (EC 5.4.2.11); phosphoglycerate mutase (2,3-diphosphoglycerate-independent) (EC 5.4.2.12). Genes: gpmA (STM14_0896, A0A0F6AYS1), pmgI (STM14_4464, A0A0F6B8K0), gpmB (STM14_5506, A0A0F6BBD1)
  (2R)-2-phosphoglycerate = (2R)-3-phosphoglycerate [RHEA:15901]
Step 4 of 5: phosphopyruvate hydratase (EC 4.2.1.11). Genes: eno (STM14_3557, A0A0F6B623)
  (2R)-2-phosphoglycerate = phosphoenolpyruvate + H2O [RHEA:10164]
Step 5 of 5: pyruvate kinase (EC 2.7.1.40). Genes: pykF (STM14_1672, A0A0F6B0X2), pykA (STM14_2296, A0A0F6B2L5)
  pyruvate + ATP = phosphoenolpyruvate + ADP + H(+) [RHEA:18157]
